Pathway: Galactose metabolism - Prevotella histicola
KEGG pathway phis00052
Organism: Prevotella histicola (Prokaryotes > Bacteria > Bacteroidota > Prevotella)
Genes are placed on KEGG's reference pathway by orthology. The organism may not use every step.
Only part of this genome's gene assignments is listed here.
Class: Metabolism > Carbohydrate metabolism

Galactose degradation, Leloir pathway, galactose => alpha-D-glucose-1P (module M00632, partly present):
Step 1: D-Galactose <=> alpha-D-Galactose (R10619, EC 5.1.3.3). Catalysed by aldose 1-epimerase: J5A62_03100, J5A62_05655.
Step 2: alpha-D-Galactose => alpha-D-Galactose 1-phosphate. ATP + alpha-D-Galactose <=> ADP + alpha-D-Galactose 1-phosphate (R01092, EC 2.7.1.6). Catalysed by galactokinase: galK (J5A62_05665).
Step 3: alpha-D-Galactose 1-phosphate + UDP-glucose <=> UDP-alpha-D-galactose + D-Glucose 1-phosphate. Reaction R00955.
Step 4: UDP-alpha-D-galactose <=> UDP-glucose. UDP-glucose <=> UDP-alpha-D-galactose (R00291, EC 5.1.3.2). Catalysed by UDP-glucose 4-epimerase: galE (J5A62_04020).

Further reactions:
- D-Tagatose 6-phosphate <=> D-Tagatose 1,6-bisphosphate. D-Tagatose 6-phosphate + ATP <=> D-Tagatose 1,6-bisphosphate + ADP (R03236, EC 2.7.1.11). Catalysed by 6-phosphofructokinase 1: pfkA (J5A62_10295).
- D-Tagatose 6-phosphate <=> D-Tagatose 1,6-bisphosphate. CTP + D-Tagatose 6-phosphate <=> CDP + D-Tagatose 1,6-bisphosphate (R03237, EC 2.7.1.11). Catalysed by 6-phosphofructokinase 1: pfkA.
- D-Tagatose 6-phosphate <=> D-Tagatose 1,6-bisphosphate. UTP + D-Tagatose 6-phosphate <=> UDP + D-Tagatose 1,6-bisphosphate (R03238, EC 2.7.1.11). Catalysed by 6-phosphofructokinase 1: pfkA.
- D-Tagatose 6-phosphate <=> D-Tagatose 1,6-bisphosphate. ITP + D-Tagatose 6-phosphate <=> IDP + D-Tagatose 1,6-bisphosphate (R03239, EC 2.7.1.11). Catalysed by 6-phosphofructokinase 1: pfkA.
- Lactose => alpha-D-Glucose + D-Galactose. Lactose + H2O <=> alpha-D-Glucose + D-Galactose (R01678, EC 3.2.1.23). Catalysed by beta-galactosidase: J5A62_01935, J5A62_10635.
- alpha-D-Glucose <=> alpha-D-Glucose 6-phosphate. ATP + alpha-D-Glucose <=> ADP + alpha-D-Glucose 6-phosphate (R01786, EC 2.7.1.2). Catalysed by glucokinase: J5A62_05185.
- Galactan => D-Galactose. Galactan + H2O <=> D-Galactose + Galactan (R01105, EC 3.2.1.23). Catalysed by beta-galactosidase: J5A62_01935, J5A62_10635.
- alpha-D-Galactosyl-(1->3)-1D-myo-inositol <=> D-Galactose + myo-Inositol. alpha-D-Galactosyl-(1->3)-1D-myo-inositol + H2O <=> myo-Inositol + D-Galactose (R01194, EC 3.2.1.22). Catalysed by alpha-galactosidase: J5A62_00630.
- Raffinose => Sucrose. Raffinose + H2O <=> D-Galactose + Sucrose (R01103, EC 3.2.1.22). Catalysed by alpha-galactosidase: J5A62_00630.
- Sucrose => D-Glucose + D-Fructose. Sucrose + H2O <=> D-Fructose + D-Glucose (R00801, EC 3.2.1.20, 3.2.1.26). Catalysed by alpha-glucosidase: J5A62_00135, J5A62_00145, J5A62_11190; beta-fructofuranosidase: J5A62_07850.
- Raffinose => Melibiose. Raffinose + H2O <=> Melibiose + D-Fructose (R02410, EC 3.2.1.26). Catalysed by beta-fructofuranosidase: J5A62_07850.
- Melibiose => D-Galactose + D-Glucose. Melibiose + H2O <=> D-Galactose + D-Glucose (R01101, EC 3.2.1.22). Catalysed by alpha-galactosidase: J5A62_00630.
- Stachyose => D-Galactose + Raffinose. Stachyose + H2O <=> Raffinose + D-Galactose (R03634, EC 3.2.1.22). Catalysed by alpha-galactosidase: J5A62_00630.
- Stachyose => D-Gal alpha 1->6D-Gal alpha 1->6D-Glucose. Stachyose + H2O <=> D-Gal alpha 1->6D-Gal alpha 1->6D-Glucose + D-Fructose (R03635, EC 3.2.1.26). Catalysed by beta-fructofuranosidase: J5A62_07850.
- D-Gal alpha 1->6D-Gal alpha 1->6D-Glucose => Melibiose + D-Galactose. D-Gal alpha 1->6D-Gal alpha 1->6D-Glucose + H2O <=> D-Galactose + Melibiose (R05549, EC 3.2.1.22). Catalysed by alpha-galactosidase: J5A62_00630.
- D-Glucose 1-phosphate <=> alpha-D-Glucose 6-phosphate (R00959, EC 5.4.2.2). Catalysed by phosphoglucomutase: J5A62_03970.
- 3-beta-D-Galactosyl-sn-glycerol <=> Glycerol + D-Galactose. 3-beta-D-Galactosyl-sn-glycerol + H2O <=> D-Galactose + Glycerol (R01104, EC 3.2.1.22). Catalysed by alpha-galactosidase: J5A62_00630.
- Epimelibiose <=> D-Mannose + D-Galactose. Epimelibiose + H2O <=> D-Mannose + D-Galactose (R01329, EC 3.2.1.22). Catalysed by alpha-galactosidase: J5A62_00630.
- Melibiitol <=> D-Sorbitol + D-Galactose. Melibiitol + H2O <=> D-Sorbitol + D-Galactose (R02926, EC 3.2.1.22). Catalysed by alpha-galactosidase: J5A62_00630.
